Organism: Afipia birgiae 34632
Category: Metabolite Pathway / Metabolic
Propagated by homology from SMP0000942

Summary
The sulfur metabolism pathway starts in three possible ways. The first is the uptake of sulfate through an active transport reaction via a sulfate transport system containing an ATP-binding protein which hydrolyses ATP. Sulfate is converted by the sulfate adenylyltransferase enzymatic complex to adenosine phosphosulfate through the addition of adenine from a molecule of ATP, along with one phosphate group. Adenosine phosphosulfate is further converted to phoaphoadenosine phosphosulfate through an ATP hydrolysis and dehydrogenation reaction by the adenylyl-sulfate kinase. Phoaphoadenosine phosphosulfate is finally dehydrogenated and converted to sulfite by phosphoadenosine phosphosulfate reductase. This reaction requires magnesium, and adenosine 3',5'-diphosphate is the bi-product. A thioredoxin is also oxidized. Sulfite can also be produced from the dehydrogenation of cyanide along with the conversion of thiosulfate to thiocyanate by the thiosulfate sulfurtransferase enzymatic complex. Sulfite next undergoes a series of reactions that lead to the production of pyruvic acid, which is a precursor for pathways such as gluconeogenesis. The first reaction in this series is the conversion of sulfite to hydrogen sulfide through hygrogenation and the deoxygenation of sulfite to form a water molecule. The reaction is catalyzed by the sulfite reductase [NADPH] flavoprotein alpha and beta components. Siroheme, 4Fe-4S, flavin mononucleotide, and FAD function as cofactors or prosthetic groups. Hydrogen sulfide next undergoes dehydrogenation in a reversible reaction to form L-Cysteine and acetic acid, via the cysteine synthase complex and the coenzyme pyridoxal 5'-phosphate. L-Cysteine is dehydrogenated and converted to 2-aminoacrylic acid (a bronsted acid) and hydrogen sulfide(which may be reused) by a larger enzymatic complex composed of cysteine synthase A/B, protein malY, cystathionine-β-lyase, and tryptophanase, along with the coenzyme pyridoxal 5'-phosphate. 2-aminoacrylic acid isomerizes to 2-iminopropanoate, which along with a water molecule and a hydrogen ion is lastly converted to pyruvic acid and ammonium in a spontaneous fashion. The second possible initial starting point for sulfur metabolism is the import of taurine(an alternate sulfur source) into the cytoplasm via the taurine ABC transporter complex. Taurine, oxoglutaric acid, and oxygen are converted to sulfite by the alpha-ketoglutarate-dependent taurine dioxygenase. Carbon dioxide, succinic acid, and aminoacetaldehyde are bi-products of this reaction. Sulfite next enters pyruvic acid synthesis as already described. The third variant of sulfur metabolism starts with the import of an alkyl sulfate, in this case 1-butanesulfonate, into the cytoplasm via an aliphatic sulfonate ABC transporter complex which hydrolyses ATP. 1-butanesulfonate is dehydrogenated and along with oxygen is converted to sulfite and betaine aldehyde by the FMNH2-dependent alkanesulfonate monooxygenase enzyme. Water and flavin mononucleotide(which is used in a subsequent reaction as a prosthetic group) are also produced. Sulfite is next converted to pyruvic acid by the process already described.

Reactions among these elements
1. 2-Aminoacrylic acid => 2-iminopropanoate
2. 2-iminopropanoate + Water + Hydrogen Ion => Ammonium + Pyruvic acid

Compounds and other labels in the diagram
2-Aminoacrylic acid; 2-iminopropanoate; Acetic acid; Adenosine 3',5'-diphosphate; Adenosine diphosphate; Adenosine phosphosulfate; Adenosine triphosphate; Aminoacetaldehyde; Ammonium; Carbon dioxide; Cyanide;  ethanesulfonate; Flavin Mononucleotide; FMNH2; Hydrogen Ion; Hydrogen sulfide; L-Cysteine; Magnesium; NADP; NADPH; O-Acetylserine; oxidized thioredoxin ; Oxoglutaric acid; Oxygen; Phosphate; Phosphoadenosine phosphosulfate; Pyridoxal 5'-phosphate; Pyrophosphate; Pyruvic acid; reduced thioredoxin; Succinic acid; Sulfate; Sulfite; Taurine; Thiocyanate; Thiosulfate; Water; Betaine aldehyde

Pathway: Sulfur Metabolism (Ethanesulfonate) (SMP0423641)